Organism: Lactuca sativa
Source: MapMan bin assignment (PLAZA 5.0)

Genes assigned to this bin (31):
Lsat_1_v5_gn_1_113220, Lsat_1_v5_gn_1_113240, Lsat_1_v5_gn_1_42141, Lsat_1_v5_gn_1_85660, Lsat_1_v5_gn_3_50200, Lsat_1_v5_gn_3_50240, Lsat_1_v5_gn_3_50340, Lsat_1_v5_gn_3_50520, Lsat_1_v5_gn_3_50541, Lsat_1_v5_gn_3_67041, Lsat_1_v5_gn_5_112041, Lsat_1_v5_gn_5_120301, Lsat_1_v5_gn_5_120361, Lsat_1_v5_gn_5_121061, Lsat_1_v5_gn_5_121081, Lsat_1_v5_gn_5_121101, Lsat_1_v5_gn_5_121520, Lsat_1_v5_gn_7_84721, Lsat_1_v5_gn_8_113181, Lsat_1_v5_gn_8_81700, Lsat_1_v5_gn_8_81760, Lsat_1_v5_gn_8_81880, Lsat_1_v5_gn_8_81900, Lsat_1_v5_gn_8_81940, Lsat_1_v5_gn_8_81960,
Lsat_1_v5_gn_8_83421, Lsat_1_v5_gn_8_83441, Lsat_1_v5_gn_8_84381, Lsat_1_v5_gn_8_99240, Lsat_1_v5_gn_9_103401, Lsat_1_v5_gn_9_74380

MapMan bin: Redox homeostasis > glutathione-based redox regulation > glutathione S-transferase activities > class tau glutathione S-transferase
Identifier: 10.3.3.3
Parent bin: Redox homeostasis > glutathione-based redox regulation > glutathione S-transferase activities
